Protoheme biosynthesis in Brettanomyces bruxellensis

Class: Porphyrin-containing compound metabolism. Proteins placed by automatic annotation (unreviewed entries).

Sub-pathway: protoheme from protoporphyrin-IX
Step 1 of 1: protoporphyrin ferrochelatase (EC 4.98.1.1). Genes: HEM15 (DEBR0S1_33936G, A0A7D9CWW1)
  heme b + 2 H(+) = protoporphyrin IX + Fe(2+) [RHEA:22584]
